# Autophagy - other - Pyricularia grisea
KEGG pathway pgri04136
Organism: Pyricularia grisea (Eukaryotes > Fungi > Ascomycetes > Sordariomycetes)
The steps and any description are KEGG's general ones. This genome's genes are matched to them by orthology.
Class: Cellular Processes > Transport and catabolism

Autophagy is a degradative pathway for the removal of cytoplasmic materials in eukaryotic cells, and is characterized by the formation of a double-membrane structure called the autophagosome, either in a housekeeping capacity or during stress and senescence. The process of autophagy could be divided into several stages: induction, vesicle nucleation, elongation and closure, and fusion and digestion. Most essential autophagic machineries are conserved throughout eukaryotes (see map04140 for animals and map04138 for fungi). This map is for other eukaryotes including plants and protists, where autophagy related genes (ATGs) play similar roles in the life cycle. However, autophagy has been relatively less studied in lower eukaryotes.

[Interactions and regulation (reference wiring, genes placed by orthology)]
* PgNI_10500 [RAPTOR] binds PgNI_07458 [MTOR].
* PgNI_07458 [MTOR] binds PgNI_07712 [MLST8].
* The complex of PgNI_10500 [RAPTOR] + PgNI_07458 [MTOR] + PgNI_07712 [MLST8] inhibits the complex of PgNI_09836 [ULK2] + PgNI_08898 [ATG13] + PgNI_03037 [ATG11] + PgNI_00829 [ATG101] by phosphorylation.
* The complex of PgNI_10500 [RAPTOR] + PgNI_07458 [MTOR] + PgNI_07712 [MLST8] activates PgNI_03962 [IGBP1].
* PgNI_03962 [IGBP1] activates PgNI_01773 [PPP2C].
* PgNI_01773 [PPP2C] inhibits the complex of PgNI_09836 [ULK2] + PgNI_08898 [ATG13] + PgNI_03037 [ATG11] + PgNI_00829 [ATG101] by dephosphorylation.
* PgNI_09836 [ULK2] activates PgNI_08898 [ATG13].
* PgNI_08898 [ATG13] binds PgNI_00829 [ATG101] and PgNI_03037 [ATG11].
* PgNI_03037 [ATG11] binds PgNI_00829 [ATG101].
* PgNI_10276 [PIK3C3] activates 1-Phosphatidyl-D-myo-inositol by phosphorylation.
* PgNI_04970 [ATG10L] activates PgNI_08738 [ATG12].
* PgNI_06224 [ATG5] binds PgNI_08738 [ATG12].
* The complex of PgNI_08738 [ATG12] + PgNI_06224 [ATG5] indirectly activates PgNI_08180 [GABARAP].
* The complex of PgNI_08738 [ATG12] + PgNI_06224 [ATG5] activates PgNI_10409 [ATG3].
* PgNI_10409 [ATG3] activates PgNI_08180 [GABARAP].
* PgNI_00433 [ATG4] activates PgNI_08180 [GABARAP].
* PgNI_00433 [ATG4] inhibits the complex of PgNI_08180 [GABARAP] + Phosphatidylethanolamine.
* PgNI_07724 [ATG7] activates PgNI_08738 [ATG12] and PgNI_08180 [GABARAP].

[Genes]
* PgNI_10500: hypothetical protein [K07204]
* PgNI_07458: uncharacterized protein [K07203; EC 2.7.11.1]
* PgNI_07712: uncharacterized protein [K08266]
* PgNI_09836: uncharacterized protein [K08269; EC 2.7.11.1]
* PgNI_08898: uncharacterized protein [K08331]
* PgNI_00829: uncharacterized protein [K19730]
* PgNI_03037: uncharacterized protein [K08330]
* PgNI_03962: uncharacterized protein [K17606]
* PgNI_01773: uncharacterized protein [K04382; EC 3.1.3.16]
* PgNI_01609: uncharacterized protein [K17907]
* PgNI_01887: uncharacterized protein [K17906]
* PgNI_09678: uncharacterized protein [K17908]
* PgNI_00298: uncharacterized protein [K08334]
* PgNI_10276: hypothetical protein [K00914; EC 2.7.1.137]
* PgNI_01772: uncharacterized protein [K08333; EC 2.7.11.1]
* PgNI_08738: uncharacterized protein [K08336]
* PgNI_06224: hypothetical protein [K08339]
* PgNI_07724: uncharacterized protein [K08337]
* PgNI_04970: uncharacterized protein [K17888]
* PgNI_10409: hypothetical protein [K08343]
* PgNI_08180: uncharacterized protein [K08341]
* PgNI_00433: uncharacterized protein [K08342; EC 3.4.22.-]
